L-valine biosynthesis in Fusarium nygamai

Class: Amino-acid biosynthesis. Proteins placed by automatic annotation (unreviewed entries).

Sub-pathway: L-valine from pyruvate
Step 1 of 4: acetolactate synthase (EC 2.2.1.6). Genes: FNYG_03027 (A0A2K0WMI0)
  2 pyruvate + H(+) = (2S)-2-acetolactate + CO2 [RHEA:25249]
Step 2 of 4: ketol-acid reductoisomerase (NADP(+)) (EC 1.1.1.86); ketol-acid reductoisomerase [NAD(P)(+)] (EC 1.1.1.383). Genes: FNYG_09452 (A0A2K0W4E1)
  (2R)-2,3-dihydroxy-3-methylbutanoate + NADP(+) = (2S)-2-acetolactate + NADPH + H(+) [RHEA:22068]
  (2R,3R)-2,3-dihydroxy-3-methylpentanoate + NADP(+) = (S)-2-ethyl-2-hydroxy-3-oxobutanoate + NADPH + H(+) [RHEA:13493]
Step 3 of 4: dihydroxy-acid dehydratase (EC 4.2.1.9). Genes: FNYG_11311 (A0A2K0VZQ4), FNYG_01485 (A0A2K0WSN8)
  (2R)-2,3-dihydroxy-3-methylbutanoate = 3-methyl-2-oxobutanoate + H2O [RHEA:24809]
  (2R,3R)-2,3-dihydroxy-3-methylpentanoate = (S)-3-methyl-2-oxopentanoate + H2O [RHEA:27694]

Not placed at a step:
Other members. Genes: FNYG_02115 (A0A2K0WQD5)
